Hydrogen sulfide biosynthesis in Gordonia jinghuaiqii

Class: Sulfur metabolism. Proteins placed by automatic annotation (unreviewed entries).

Sub-pathway: sulfite from sulfate
Step 1 of 3: sulfate adenylyltransferase (EC 2.7.7.4); adenylyl-sulfate kinase (EC 2.7.1.25). Genes: cysC (H1R19_04120, A0A7D7LWT3)
  sulfate + ATP + H(+) = adenosine 5'-phosphosulfate + diphosphate [RHEA:18133]
  adenosine 5'-phosphosulfate + ATP = 3'-phosphoadenylyl sulfate + ADP + H(+) [RHEA:24152]
